Glucosinolate biosynthesis in Rhodococcus opacus (strain B4)
Subsystem of Path2Models BMID000000141993, a genome-scale metabolic model of Rhodococcus opacus (strain B4). It holds 3 reactions and 5 genes.
The model assigns no subsystems; reactions are grouped by the KEGG pathway of their KEGG reaction, so a group may be only a fragment of its pathway. Arrows are two-way because the pipeline did not curate directions.

1. L-Valine:2-oxoglutarate aminotransferase, EC 2.6.1.42, 2.6.1.6
   3-methyl-2-oxobutanoate + L-glutamate ⇌ L-valine zwitterion + 2-oxoglutarate  (intracellular)
   Genes: ROP_08740 or ROP_43590 or ROP_13250 or ROP_55340 or MetaCyc_GH0Q_879_MONOMER

2. L-Isoleucine:2-oxoglutarate aminotransferase, EC 2.6.1.42, 2.6.1.67
   2-oxoglutarate + L-isoleucine zwitterion ⇌ (S)-3-methyl-2-oxovalerate + L-glutamate  (intracellular)
   Genes: ROP_08740 or ROP_43590 or MetaCyc_GH0Q_879_MONOMER

3. L-Leucine:2-oxoglutarate aminotransferase, EC 2.6.1.42, 2.6.1.6, 2.6.1.67
   4-methyl-2-oxopentanoate + L-glutamate ⇌ L-leucine zwitterion + 2-oxoglutarate  (intracellular)
   Genes: ROP_08740 or ROP_43590 or MetaCyc_GH0Q_879_MONOMER

Genes: ROP_08740, ROP_43590, ROP_13250, ROP_55340, MetaCyc_GH0Q_879_MONOMER